# beta-Alanine metabolism - Parvibaculum lavamentivorans
KEGG pathway pla00410
Organism: Parvibaculum lavamentivorans (Prokaryotes > Bacteria > Alphaproteobacteria > Parvibaculum)
Genes are placed on KEGG's reference pathway by orthology. The organism may not use every step.
Class: Metabolism > Metabolism of other amino acids

Reactions:
- Propenoyl-CoA <=> 3-Hydroxypropionyl-CoA. 3-Hydroxypropionyl-CoA <=> Propenoyl-CoA + H2O (R03045, EC 4.2.1.17). Catalysed by enoyl-CoA hydratase: Plav_3661; 3-hydroxyacyl-CoA dehydrogenase / enoyl-CoA hydratase / 3-hydroxybutyryl-CoA epimerase: Plav_0465.
- 3-Oxopropanoate => Acetyl-CoA. 3-Oxopropanoate + CoA + NAD+ <=> Acetyl-CoA + CO2 + NADH + H+ (R00705, EC 1.2.1.18, 1.2.1.27). Catalysed by malonate-semialdehyde dehydrogenase (acetylating) / methylmalonate-semialdehyde dehydrogenase: Plav_1446.
- 3-Oxopropanoate => Acetyl-CoA. 3-Oxopropanoate + CoA + NADP+ <=> Acetyl-CoA + CO2 + NADPH + H+ (R00706, EC 1.2.1.18). Catalysed by malonate-semialdehyde dehydrogenase (acetylating) / methylmalonate-semialdehyde dehydrogenase: Plav_1446.
- 3-Oxopropanoate <=> beta-Alanine. L-Alanine + 3-Oxopropanoate <=> Pyruvate + beta-Alanine (R00907, EC 2.6.1.18). Catalysed by beta-alanine--pyruvate transaminase: Plav_0278.
- beta-Alanine => Pantothenate. ATP + (R)-Pantoate + beta-Alanine <=> AMP + Diphosphate + Pantothenate (R02473, EC 6.3.2.1). Catalysed by pantoate--beta-alanine ligase: Plav_2791.
- 3-Aminopropanal => beta-Alanine. 3-Aminopropanal + NAD+ + H2O <=> beta-Alanine + NADH + H+ (R00904, EC 1.2.1.3). Catalysed by aldehyde dehydrogenase (NAD+): Plav_0166, Plav_1859.
- 4-Aminobutyraldehyde => 4-Aminobutanoate. 4-Aminobutyraldehyde + NAD+ + H2O <=> 4-Aminobutanoate + NADH + H+ (R02549, EC 1.2.1.3). Catalysed by aldehyde dehydrogenase (NAD+): Plav_0166, Plav_1859.
